One subsystem of Minicystis-rosea (paromita98/RECONSTRUCTION-OF-GENOME-SCALE-METABOLIC-MODEL), a genome-scale metabolic model of Minicystis rosea: 5 reactions and 2 genes.

1. L-Phenylalanine:2-oxoglutarate aminotransferase, EC 2.6.1.1, 2.6.1.57, 2.6.1.27
   2-Oxoglutarate + L-Phenylalanine ⇌ L-Glutamate + Phenylpyruvate  (cytosol)
   Genes: NZ_CP016211_1_1309306_1310451
   MetaNetX MNXR102631

2. L-phenylalanine:pyruvate aminotransferase, EC 2.6.1.58
   Pyruvate + L-Phenylalanine ⇌ L-Alanine + Phenylpyruvate  (cytosol)
   MetaNetX MNXR106646

3. L-tyrosine:pyruvate aminotransferase, EC 2.6.1.58
   Pyruvate + L-Tyrosine ⇌ L-Alanine + p-hydroxyphenylpyruvate  (cytosol)

4. (S)-Lactate:NAD+ oxidoreductase, EC 1.1.1.27
   NAD + L-Lactate ⇌ Pyruvate + H+ + NADH  (cytosol)
   Genes: NZ_CP016211_1_13654275_13653424
   KEGG R00703; MetaNetX MNXR101040

5. 3-Mercaptolactate:NAD+ oxidoreductase, EC 1.1.1.27
   NAD + 3-Mercaptolactate ⇌ H+ + NADH + Mercaptopyruvate  (cytosol)
   Genes: NZ_CP016211_1_13654275_13653424
   KEGG R03104; MetaNetX MNXR107949

Subsystem: L-histidine degradation V